MapMan bin: Protein modification > phosphorylation > protein serine/threonine phosphatase superfamily > PPP Fe-Zn-dependent phosphatase families > PP4-class phosphatase complex > catalytic component PP4c
Species: Arabidopsis thaliana
Database: MapMan bin assignment (PLAZA 5.0)
Identifier: 18.4.25.1.3.1
Parent bin: Protein modification > phosphorylation > protein serine/threonine phosphatase superfamily > PPP Fe-Zn-dependent phosphatase families > PP4-class phosphatase complex

Genes assigned to this bin (2):
- PPX1 (protein phosphatase X 1)
- PPX2 (protein phosphatase X 2)
